D-alanine biosynthesis in Hyphococcus luteus

Class: Amino-acid biosynthesis. Proteins placed by automatic annotation (unreviewed entries).

Sub-pathway: D-alanine from L-alanine
Step 1 of 1: alanine racemase (EC 5.1.1.1). Genes: alr (CW354_22325, A0A2S7JZV9)
  L-alanine = D-alanine [RHEA:20249]
